Lipoprotein biosynthesis (diacylglyceryl transfer) in Thioclava indica

Class: Protein modification. Proteins placed by automatic annotation (unreviewed entries).

Member: phosphatidylglycerol--prolipoprotein diacylglyceryl transferase (EC 2.5.1.145). Genes: lgt (DT23_11255, A0A074JWV1)
  L-cysteinyl-[prolipoprotein] + a 1,2-diacyl-sn-glycero-3-phospho-(1'-sn-glycerol) = an S-1,2-diacyl-sn-glyceryl-L-cysteinyl-[prolipoprotein] + sn-glycerol 1-phosphate + H(+) [RHEA:56712]
